# RNA biosynthesis > transcriptional regulation > MYB  transcription factor superfamily > transcription factor (MYB)

Organism: Erigeron canadensis
Source: MapMan bin assignment (PLAZA 5.0)

Genes assigned to this bin (123):
- ECA233G0009
- ECA236G1878
- ECA236G4882
- ECA233G0858
- ECA233G0408
- ECA234G1152
- ECA238G3963
- ECA246G4367
- ECA232G2700
- ECA233G1882
- ECA246G2980
- ECA233G0983
- ECA240G2131
- ECA240G2307
- ECA234G2397
- ECA232G1432
- ECA236G2175
- ECA233G1487
- ECA232G0136
- ECA233G3454
- ECA246G0080
- ECA233G1717
- ECA232G3260
- ECA247G0397
- ECA236G4804
- ECA233G5812
- ECA232G4593
- ECA248G0968
- ECA232G5027
- ECA234G2695
- ECA246G3889
- ECA234G0225
- ECA248G3348
- ECA246G0695
- ECA233G0555
- ECA246G0316
- ECA240G0204
- ECA240G1778
- ECA240G4629
- ECA246G3476
- ECA246G0572
- ECA248G1821
- ECA246G0716
- ECA246G4820
- ECA248G1897
- ECA246G1536
- ECA238G1813
- ECA246G3418
- ECA238G0816
- ECA233G3207
- ECA232G2242
- ECA238G0683
- ECA247G2363
- ECA248G1412
- ECA248G1907
- ECA246G0906
- ECA234G1881
- ECA236G1670
- ECA234G1944
- ECA233G3986
- ECA247G3564
- ECA232G1455
- ECA232G1351
- ECA247G0247
- ECA246G1727
- ECA246G3117
- ECA232G2800
- ECA232G1474
- ECA234G1644
- ECA234G1140
- ECA240G0422
- ECA233G3014
- ECA238G1423
- ECA240G3502
- ECA247G2285
- ECA246G0123
- ECA236G1132
- ECA247G1978
- ECA232G0899
- ECA248G1443
- ECA233G5851
- ECA236G2740
- ECA238G3725
- ECA248G2847
- ECA232G3174
- ECA248G2678
- ECA246G4155
- ECA246G3299
- ECA247G3181
- ECA247G2901
- ECA232G1167
- ECA233G1950
- ECA246G0523
- ECA238G0238
- ECA232G4675
- ECA232G3544
- ECA238G2306
- ECA246G3999
- ECA232G0648
- ECA234G3148
- ECA248G2918
- ECA233G1810
- ECA238G2921
- ECA246G3986
- ECA246G1080
- ECA233G3021
- ECA246G2744
- ECA246G4047
- ECA246G2002
- ECA238G2548
- ECA232G1852
- ECA236G0555
- ECA247G0041
- ECA248G1885
- ECA240G1997
- ECA234G2816
- ECA232G0545
- ECA240G4434
- ECA236G0911
- ECA246G3979
- ECA246G1335
- ECA246G1952
- ECA232G1695

Identifier: 15.5.2.1
Parent bin: RNA biosynthesis > transcriptional regulation > MYB  transcription factor superfamily
